# Vesicle trafficking > ER export trafficking > Coat protein II (COPII) coatomer machinery > coat protein complex > Sec23/24 cargo adaptor subcomplex > component Sec24

Organism: Actinidia chinensis
Source: MapMan bin assignment (PLAZA 5.0)

Genes assigned to this bin (5):
Actinidia18893, Actinidia24925, Actinidia26567, Actinidia35135, Actinidia37375

Identifier: 22.1.1.1.3.2
Parent bin: Vesicle trafficking > ER export trafficking > Coat protein II (COPII) coatomer machinery > coat protein complex > Sec23/24 cargo adaptor subcomplex
